Organism: Sequoiadendron giganteum
Source: MapMan bin assignment (PLAZA 5.0)

Reverse transcriptase protein component TERT (4):
SEGI_03843, SEGI_09183, SEGI_22370, SEGI_30633

Associated component POT (2):
SEGI_33776, SEGI_28626

Associated TERT:POT-interacting component ARM (1):
SEGI_22642

MapMan bin: Cell cycle organisation > DNA replication > telomere replication > telomerase ribonucleoprotein complex
Identifier: 13.2.5.1
Parent bin: Cell cycle organisation > DNA replication > telomere replication
Child terms with annotated genes: Cell cycle organisation > DNA replication > telomere replication > telomerase ribonucleoprotein complex > reverse transcriptase protein component TERT (4); Cell cycle organisation > DNA replication > telomere replication > telomerase ribonucleoprotein complex > associated component POT (2); Cell cycle organisation > DNA replication > telomere replication > telomerase ribonucleoprotein complex > associated TERT:POT-interacting component ARM (1)
